Organism: Leptobrachium leishanense. Proteins placed by automatic annotation (unreviewed entries).

Member: gluconokinase (EC 2.7.1.12). Genes: IDNK (A0A8C5M5W4)
  D-gluconate + ATP = 6-phospho-D-gluconate + ADP + H(+) [RHEA:19433]

Pathway: D-gluconate degradation (carbohydrate acid metabolism) in Leptobrachium leishanense.
